Glycerophospholipid metabolism in Shewanella pealeana ATCC 700345 (part 2 of 2)
Subsystem of EMBL GEMs Shewanella pealeana ATCC 700345, a genome-scale metabolic model of Shewanella pealeana ATCC 700345. It holds 209 reactions and 22 genes.
The model file names no subsystems; reactions are grouped by the subsystem or pathway that their identifiers have in BiGG, VMH, KEGG or MetaCyc, so a group may be only a fragment of its pathway.

reaction | equation | compartment | EC | gene rule | PMID
LPLIPAL2E120: Lysophospholipase L2 (2-acylglycerophosphoethanolamine, n-C12:0) | 2-Acyl-sn-glycero-3-phosphoethanolamine (n-C12:0) + H2O -> Dodecanoate (n-C12:0) + Sn-Glycero-3-phosphoethanolamine + H+ | cytosol | - | WP_012153369.1 | -
GPDDA2: Glycerophosphodiester phosphodiesterase (Glycerophosphoethanolamine) | Sn-Glycero-3-phosphoethanolamine + H2O -> Ethanolamine + Glycerol 3-phosphate + H+ | cytosol | 3.1.4.46 | WP_012156750.1 | -
LPLIPAL2E140: Lysophospholipase L2 (2-acylglycerophosphoethanolamine, n-C14:0) | 2-Acyl-sn-glycero-3-phosphoethanolamine (n-C14:0) + H2O -> Sn-Glycero-3-phosphoethanolamine + H+ + Tetradecanoate (n-C14:0) | cytosol | - | WP_012153369.1 | -
LPLIPAL2E141: Lysophospholipase L2 (2-acylglycerophosphoethanolamine, n-C14:1) | 2-Acyl-sn-glycero-3-phosphoethanolamine (n-C14:1) + H2O -> Sn-Glycero-3-phosphoethanolamine + H+ + Tetradecenoate (n-C14:1) | cytosol | - | WP_012153369.1 | -
LPLIPAL2E160: Lysophospholipase L2 (2-acylglycerophosphoethanolamine, n-C16:0) | 2-Acyl-sn-glycero-3-phosphoethanolamine (n-C16:0) + H2O -> Sn-Glycero-3-phosphoethanolamine + H+ + Hexadecanoate (n-C16:0) | cytosol | 3.1.1.5 | WP_012153369.1 | -
LPLIPAL2E161: Lysophospholipase L2 (2-acylglycerophosphoethanolamine, n-C16:1) | 2-Acyl-sn-glycero-3-phosphoethanolamine (n-C16:1) + H2O -> Sn-Glycero-3-phosphoethanolamine + H+ + Hexadecenoate (n-C16:1) | cytosol | - | WP_012153369.1 | -
LPLIPAL2E180: Lysophospholipase L2 (2-acylglycerophosphoethanolamine, n-C18:0) | 2-Acyl-sn-glycero-3-phosphoethanolamine (n-C18:0) + H2O -> Sn-Glycero-3-phosphoethanolamine + H+ + Octadecanoate (n-C18:0) | cytosol | 3.1.1.5 | WP_012153369.1 | -
LPLIPAL2E181: Lysophospholipase L2 (2-acylglycerophosphoethanolamine, n-C18:1) | 2-Acyl-sn-glycero-3-phosphoethanolamine (n-C18:1) + H2O -> Sn-Glycero-3-phosphoethanolamine + H+ + Octadecenoate (n-C18:1) | cytosol | - | WP_012153369.1 | -
LPLIPAL2G120: Lysophospholipase L2 (2-acylglycerophosphoglycerol, n-C12:0) | 2-Acyl-sn-glycero-3-phosphoglycerol (n-C12:0) + H2O -> Dodecanoate (n-C12:0) + Glycerophosphoglycerol + H+ | cytosol | - | WP_012153369.1 | -
GPDDA4: Glycerophosphodiester phosphodiesterase (Glycerophosphoglycerol) | Glycerophosphoglycerol + H2O -> Glycerol + Glycerol 3-phosphate + H+ | cytosol | 3.1.4.46 | WP_012156750.1 | -
LPLIPAL2G140: Lysophospholipase L2 (2-acylglycerophosphoglycerol, n-C14:0) | 2-Acyl-sn-glycero-3-phosphoglycerol (n-C14:0) + H2O -> Glycerophosphoglycerol + H+ + Tetradecanoate (n-C14:0) | cytosol | - | WP_012153369.1 | -
LPLIPAL2G141: Lysophospholipase L2 (2-acylglycerophosphoglycerol, n-C14:1) | 2-Acyl-sn-glycero-3-phosphoglycerol (n-C14:1) + H2O -> Glycerophosphoglycerol + H+ + Tetradecenoate (n-C14:1) | cytosol | - | WP_012153369.1 | -
LPLIPAL2G160: Lysophospholipase L2 (2-acylglycerophosphoglycerol, n-C16:0) | 2-Acyl-sn-glycero-3-phosphoglycerol (n-C16:0) + H2O -> Glycerophosphoglycerol + H+ + Hexadecanoate (n-C16:0) | cytosol | - | WP_012153369.1 | -
LPLIPAL2G161: Lysophospholipase L2 (2-acylglycerophosphoglycerol, n-C16:1) | 2-Acyl-sn-glycero-3-phosphoglycerol (n-C16:1) + H2O -> Glycerophosphoglycerol + H+ + Hexadecenoate (n-C16:1) | cytosol | - | WP_012153369.1 | -
LPLIPAL2G180: Lysophospholipase L2 (2-acylglycerophosphoglycerol, n-C18:0) | 2-Acyl-sn-glycero-3-phosphoglycerol (n-C18:0) + H2O -> Glycerophosphoglycerol + H+ + Octadecanoate (n-C18:0) | cytosol | - | WP_012153369.1 | -
LPLIPAL2G181: Lysophospholipase L2 (2-acylglycerophosphoglycerol, n-C18:1) | 2-Acyl-sn-glycero-3-phosphoglycerol (n-C18:1) + H2O -> Glycerophosphoglycerol + H+ + Octadecenoate (n-C18:1) | cytosol | - | WP_012153369.1 | -
PGPP120pp: Phosphatidylglycerol phosphate phosphatase (periplasm, n-C14:0) | H2O + Phosphatidylglycerophosphate (didodecanoyl, n-C12:0) -> Phosphatidylglycerol (didodecanoyl, n-C12:0) + Phosphate | periplasm | 3.1.3.27 | WP_012153623.1 or WP_012154423.1 | -
CLPNS120pp: Cardiolipin synthase (periplasmic, n-C12:0) | 2 Phosphatidylglycerol (didodecanoyl, n-C12:0) <-> Cardiolipin (tetradodecanoyl, n-C12:0) + Glycerol | periplasm | - | WP_012154713.1 or WP_012155476.1 | -
CLPNH120pp: Cardiolipin hydrolase (periplasm, n-C12:0) | Cardiolipin (tetradodecanoyl, n-C12:0) + H2O -> H+ + 1,2-didodecanoyl-sn-glycerol 3-phosphate + Phosphatidylglycerol (didodecanoyl, n-C12:0) | periplasm | - | - | -
PLIPA1A120pp: Phospholipase A1 (phosphatidate, n-C12:0) (periplasm) | H2O + 1,2-didodecanoyl-sn-glycerol 3-phosphate -> 2-dodecanoyl-sn-glycerol 3-phosphate + Dodecanoate (n-C12:0) | periplasm | 3.1.1.32 | WP_012153926.1 | -
PLIPA2A120pp: Phospholipase A2 (phosphatidate, n-C12:0) (periplasm) | H2O + 1,2-didodecanoyl-sn-glycerol 3-phosphate -> 1-dodecanoyl-sn-glycerol 3-phosphate + Dodecanoate (n-C12:0) + H+ | periplasm | 3.1.1.4 | WP_012153926.1 | -
LPLIPAL1A120pp: Lysophospholipase L1 (2-acylglycerophosphotidate, n-C12:0) (periplasm) | 1-dodecanoyl-sn-glycerol 3-phosphate + H2O -> Dodecanoate (n-C12:0) + Glycerol 3-phosphate + H+ | periplasm | 3.1.1.5 | WP_041411369.1 | -
PLIPA1G120pp: Phospholipase A1 (phosphatidylglycerol, n-C12:0) (periplasm) | H2O + Phosphatidylglycerol (didodecanoyl, n-C12:0) -> 2-Acyl-sn-glycero-3-phosphoglycerol (n-C12:0) + Dodecanoate (n-C12:0) + H+ | periplasm | - | WP_012153926.1 | -
PLIPA2G120pp: Phospholipase A2 (phosphatidylglycerol, n-C12:0) (periplasm) | H2O + Phosphatidylglycerol (didodecanoyl, n-C12:0) -> 1-Acyl-sn-glycero-3-phosphoglycerol (n-C12:0) + Dodecanoate (n-C12:0) + H+ | periplasm | - | WP_012153926.1 | -
LPLIPAL1G120pp: Lysophospholipase L1 (2-acylglycerophosphoglycerol, n-C12:0) (periplasm) | 1-Acyl-sn-glycero-3-phosphoglycerol (n-C12:0) + H2O -> Dodecanoate (n-C12:0) + Glycerophosphoglycerol + H+ | periplasm | - | WP_041411369.1 | -
CLPNS140pp: Cardiolipin synthase (periplasmic, n-C14:0) | 2 Phosphatidylglycerol (ditetradecanoyl, n-C14:0) <-> Cardiolipin (tetratetradecanoyl, n-C14:0) + Glycerol | periplasm | - | WP_012154713.1 or WP_012155476.1 | -
CLPNH140pp: Cardiolipin hydrolase (periplasm, n-C14:0) | Cardiolipin (tetratetradecanoyl, n-C14:0) + H2O -> H+ + 1,2-ditetradecanoyl-sn-glycerol 3-phosphate + Phosphatidylglycerol (ditetradecanoyl, n-C14:0) | periplasm | - | - | -
PLIPA1A140pp: Phospholipase A1 (phosphatidate, n-C14:0) (periplasm) | H2O + 1,2-ditetradecanoyl-sn-glycerol 3-phosphate -> 2-tetradecanoyl-sn-glycerol 3-phosphate + Tetradecanoate (n-C14:0) | periplasm | 3.1.1.32 | WP_012153926.1 | -
PLIPA2A140pp: Phospholipase A2 (phosphatidate, n-C14:0) (periplasm) | H2O + 1,2-ditetradecanoyl-sn-glycerol 3-phosphate -> 1-tetradecanoyl-sn-glycerol 3-phosphate + H+ + Tetradecanoate (n-C14:0) | periplasm | 3.1.1.4 | WP_012153926.1 | -
LPLIPAL1A140pp: Lysophospholipase L1 (2-acylglycerophosphotidate, n-C14:0) (periplasm) | 1-tetradecanoyl-sn-glycerol 3-phosphate + H2O -> Glycerol 3-phosphate + H+ + Tetradecanoate (n-C14:0) | periplasm | 3.1.1.5 | WP_041411369.1 | -
PLIPA1G140pp: Phospholipase A1 (phosphatidylglycerol, n-C14:0) (periplasm) | H2O + Phosphatidylglycerol (ditetradecanoyl, n-C14:0) -> 2-Acyl-sn-glycero-3-phosphoglycerol (n-C14:0) + H+ + Tetradecanoate (n-C14:0) | periplasm | - | WP_012153926.1 | -
PLIPA2G140pp: Phospholipase A2 (phosphatidylglycerol, n-C14:0) (periplasm) | H2O + Phosphatidylglycerol (ditetradecanoyl, n-C14:0) -> 1-Acyl-sn-glycero-3-phosphoglycerol (n-C14:0) + H+ + Tetradecanoate (n-C14:0) | periplasm | - | WP_012153926.1 | -
LPLIPAL1G140pp: Lysophospholipase L1 (2-acylglycerophosphoglycerol, n-C14:0) (periplasm) | 1-Acyl-sn-glycero-3-phosphoglycerol (n-C14:0) + H2O -> Glycerophosphoglycerol + H+ + Tetradecanoate (n-C14:0) | periplasm | - | WP_041411369.1 | -
CLPNS141pp: Cardiolipin synthase (periplasmic, n-C14:1) | 2 Phosphatidylglycerol (ditetradec-7-enoyl, n-C14:1) <-> Cardiolipin (tetratetradec-7-enoyl, n-C14:1) + Glycerol | periplasm | - | WP_012154713.1 or WP_012155476.1 | -
CLPNH141pp: Cardiolipin hydrolase (periplasm, n-C14:1) | Cardiolipin (tetratetradec-7-enoyl, n-C14:1) + H2O -> H+ + 1,2-ditetradec-7-enoyl-sn-glycerol 3-phosphate + Phosphatidylglycerol (ditetradec-7-enoyl, n-C14:1) | periplasm | - | - | -
PLIPA1A141pp: Phospholipase A1 (phosphatidate, n-C14:1) (periplasm) | H2O + 1,2-ditetradec-7-enoyl-sn-glycerol 3-phosphate -> 2-tetradec-7-enoyl-sn-glycerol 3-phosphate + Tetradecenoate (n-C14:1) | periplasm | 3.1.1.32 | WP_012153926.1 | -
PLIPA2A141pp: Phospholipase A2 (phosphatidate, n-C14:1) (periplasm) | H2O + 1,2-ditetradec-7-enoyl-sn-glycerol 3-phosphate -> 1-tetradec-7-enoyl-sn-glycerol 3-phosphate + H+ + Tetradecenoate (n-C14:1) | periplasm | 3.1.1.4 | WP_012153926.1 | -
LPLIPAL1A141pp: Lysophospholipase L1 (2-acylglycerophosphotidate, n-C14:1) (periplasm) | 1-tetradec-7-enoyl-sn-glycerol 3-phosphate + H2O -> Glycerol 3-phosphate + H+ + Tetradecenoate (n-C14:1) | periplasm | 3.1.1.5 | WP_041411369.1 | -
PLIPA1G141pp: Phospholipase A1 (phosphatidylglycerol, n-C14:1) (periplasm) | H2O + Phosphatidylglycerol (ditetradec-7-enoyl, n-C14:1) -> 2-Acyl-sn-glycero-3-phosphoglycerol (n-C14:1) + H+ + Tetradecenoate (n-C14:1) | periplasm | - | WP_012153926.1 | -
PLIPA2G141pp: Phospholipase A2 (phosphatidylglycerol, n-C14:1) (periplasm) | H2O + Phosphatidylglycerol (ditetradec-7-enoyl, n-C14:1) -> 1-Acyl-sn-glycero-3-phosphoglycerol (n-C14:1) + H+ + Tetradecenoate (n-C14:1) | periplasm | - | WP_012153926.1 | -
LPLIPAL1G141pp: Lysophospholipase L1 (2-acylglycerophosphoglycerol, n-C14:1) (periplasm) | 1-Acyl-sn-glycero-3-phosphoglycerol (n-C14:1) + H2O -> Glycerophosphoglycerol + H+ + Tetradecenoate (n-C14:1) | periplasm | - | WP_041411369.1 | -
CLPNS160pp: Cardiolipin synthase (periplasmic, n-C16:0) | 2 Phosphatidylglycerol (dihexadecanoyl, n-C16:0) <-> Cardiolipin (tetrahexadecanoyl, n-C16:0) + Glycerol | periplasm | - | WP_012154713.1 or WP_012155476.1 | -
CLPNH160pp: Cardiolipin hydrolase (periplasm, n-C16:0) | Cardiolipin (tetrahexadecanoyl, n-C16:0) + H2O -> H+ + 1,2-dihexadecanoyl-sn-glycerol 3-phosphate + Phosphatidylglycerol (dihexadecanoyl, n-C16:0) | periplasm | - | - | -
PLIPA1A160pp: Phospholipase A1 (phosphatidate, n-C16:0) (periplasm) | H2O + 1,2-dihexadecanoyl-sn-glycerol 3-phosphate -> 2-hexadecanoyl-sn-glycerol 3-phosphate + Hexadecanoate (n-C16:0) | periplasm | 3.1.1.32 | WP_012153926.1 | -
PLIPA2A160pp: Phospholipase A2 (phosphatidate, n-C16:0) (periplasm) | H2O + 1,2-dihexadecanoyl-sn-glycerol 3-phosphate -> 1-hexadecanoyl-sn-glycerol 3-phosphate + H+ + Hexadecanoate (n-C16:0) | periplasm | 3.1.1.4 | WP_012153926.1 | -
LPLIPAL1A160pp: Lysophospholipase L1 (2-acylglycerophosphotidate, n-C16:0) (periplasm) | 1-hexadecanoyl-sn-glycerol 3-phosphate + H2O -> Glycerol 3-phosphate + H+ + Hexadecanoate (n-C16:0) | periplasm | 3.1.1.5 | WP_041411369.1 | -
PLIPA1G160pp: Phospholipase A1 (phosphatidylglycerol, n-C16:0) (periplasm) | H2O + Phosphatidylglycerol (dihexadecanoyl, n-C16:0) -> 2-Acyl-sn-glycero-3-phosphoglycerol (n-C16:0) + H+ + Hexadecanoate (n-C16:0) | periplasm | - | WP_012153926.1 | -
PLIPA2G160pp: Phospholipase A2 (phosphatidylglycerol, n-C16:0) (periplasm) | H2O + Phosphatidylglycerol (dihexadecanoyl, n-C16:0) -> 1-Acyl-sn-glycero-3-phosphoglycerol (n-C16:0) + H+ + Hexadecanoate (n-C16:0) | periplasm | - | WP_012153926.1 | -
LPLIPAL1G160pp: Lysophospholipase L1 (2-acylglycerophosphoglycerol, n-C16:0) (periplasm) | 1-Acyl-sn-glycero-3-phosphoglycerol (n-C16:0) + H2O -> Glycerophosphoglycerol + H+ + Hexadecanoate (n-C16:0) | periplasm | - | WP_041411369.1 | -
CLPNS161pp: Cardiolipin synthase (periplasmic, n-C16:1) | 2 Phosphatidylglycerol (dihexadec-9-enoyl, n-C16:1) <-> Cardiolipin (tetrahexadec-9-enoyl, n-C16:1) + Glycerol | periplasm | - | WP_012154713.1 or WP_012155476.1 | -
CLPNH161pp: Cardiolipin hydrolase (periplasm, n-C16:1) | Cardiolipin (tetrahexadec-9-enoyl, n-C16:1) + H2O -> H+ + 1,2-dihexadec-9-enoyl-sn-glycerol 3-phosphate + Phosphatidylglycerol (dihexadec-9-enoyl, n-C16:1) | periplasm | - | - | -
PLIPA1A161pp: Phospholipase A1 (phosphatidate, n-C16:1) (periplasm) | H2O + 1,2-dihexadec-9-enoyl-sn-glycerol 3-phosphate -> 2-hexadec-9-enoyl-sn-glycerol 3-phosphate + Hexadecenoate (n-C16:1) | periplasm | - | WP_012153926.1 | -
PLIPA2A161pp: Phospholipase A2 (phosphatidate, n-C16:1) (periplasm) | H2O + 1,2-dihexadec-9-enoyl-sn-glycerol 3-phosphate -> 1-hexadec-9-enoyl-sn-glycerol 3-phosphate + H+ + Hexadecenoate (n-C16:1) | periplasm | - | WP_012153926.1 | -
LPLIPAL1A161pp: Lysophospholipase L1 (2-acylglycerophosphotidate, n-C16:1) (periplasm) | 1-hexadec-9-enoyl-sn-glycerol 3-phosphate + H2O -> Glycerol 3-phosphate + H+ + Hexadecenoate (n-C16:1) | periplasm | - | WP_041411369.1 | -
PLIPA1G161pp: Phospholipase A1 (phosphatidylglycerol, n-C16:1) (periplasm) | H2O + Phosphatidylglycerol (dihexadec-9-enoyl, n-C16:1) -> 2-Acyl-sn-glycero-3-phosphoglycerol (n-C16:1) + H+ + Hexadecenoate (n-C16:1) | periplasm | - | WP_012153926.1 | -
PLIPA2G161pp: Phospholipase A2 (phosphatidylglycerol, n-C16:1) (periplasm) | H2O + Phosphatidylglycerol (dihexadec-9-enoyl, n-C16:1) -> 1-Acyl-sn-glycero-3-phosphoglycerol (n-C16:1) + H+ + Hexadecenoate (n-C16:1) | periplasm | - | WP_012153926.1 | -
LPLIPAL1G161pp: Lysophospholipase L1 (2-acylglycerophosphoglycerol, n-C16:1) (periplasm) | 1-Acyl-sn-glycero-3-phosphoglycerol (n-C16:1) + H2O -> Glycerophosphoglycerol + H+ + Hexadecenoate (n-C16:1) | periplasm | - | WP_041411369.1 | -
CLPNS180pp: Cardiolipin synthase (periplasmic, n-C18:0) | 2 Phosphatidylglycerol (dioctadecanoyl, n-C18:0) <-> Cardiolipin (tetraoctadecanoyl, n-C18:0) + Glycerol | periplasm | - | WP_012154713.1 or WP_012155476.1 | -
CLPNH180pp: Cardiolipin hydrolase (periplasm, n-C18:0) | Cardiolipin (tetraoctadecanoyl, n-C18:0) + H2O -> H+ + 1,2-dioctadecanoyl-sn-glycerol 3-phosphate + Phosphatidylglycerol (dioctadecanoyl, n-C18:0) | periplasm | - | - | -
PLIPA1A180pp: Phospholipase A1 (phosphatidate, n-C18:0) (periplasm) | H2O + 1,2-dioctadecanoyl-sn-glycerol 3-phosphate -> 2-octadecanoyl-sn-glycerol 3-phosphate + Octadecanoate (n-C18:0) | periplasm | 3.1.1.32 | WP_012153926.1 | -
PLIPA2A180pp: Phospholipase A2 (phosphatidate, n-C18:0) (periplasm) | H2O + 1,2-dioctadecanoyl-sn-glycerol 3-phosphate -> 1-octadecanoyl-sn-glycerol 3-phosphate + H+ + Octadecanoate (n-C18:0) | periplasm | 3.1.1.4 | WP_012153926.1 | -
LPLIPAL1A180pp: Lysophospholipase L1 (2-acylglycerophosphotidate, n-C18:0) (periplasm) | 1-octadecanoyl-sn-glycerol 3-phosphate + H2O -> Glycerol 3-phosphate + H+ + Octadecanoate (n-C18:0) | periplasm | 3.1.1.5 | WP_041411369.1 | -
PLIPA1G180pp: Phospholipase A1 (phosphatidylglycerol, n-C18:0) (periplasm) | H2O + Phosphatidylglycerol (dioctadecanoyl, n-C18:0) -> 2-Acyl-sn-glycero-3-phosphoglycerol (n-C18:0) + H+ + Octadecanoate (n-C18:0) | periplasm | - | WP_012153926.1 | -
PLIPA2G180pp: Phospholipase A2 (phosphatidylglycerol, n-C18:0) (periplasm) | H2O + Phosphatidylglycerol (dioctadecanoyl, n-C18:0) -> 1-Acyl-sn-glycero-3-phosphoglycerol (n-C18:0) + H+ + Octadecanoate (n-C18:0) | periplasm | - | WP_012153926.1 | -
LPLIPAL1G180pp: Lysophospholipase L1 (2-acylglycerophosphoglycerol, n-C18:0) (periplasm) | 1-Acyl-sn-glycero-3-phosphoglycerol (n-C18:0) + H2O -> Glycerophosphoglycerol + H+ + Octadecanoate (n-C18:0) | periplasm | - | WP_041411369.1 | -
CLPNS181pp: Cardiolipin synthase (periplasmic, n-C18:1) | 2 Phosphatidylglycerol (dioctadec-11-enoyl, n-C18:1) <-> Cardiolipin (tetraoctadec-11-enoyl, n-C18:1) + Glycerol | periplasm | - | WP_012154713.1 or WP_012155476.1 | -
CLPNH181pp: Cardiolipin hydrolase (periplasm, n-C18:1) | Cardiolipin (tetraoctadec-11-enoyl, n-C18:1) + H2O -> H+ + 1,2-dioctadec-11-enoyl-sn-glycerol 3-phosphate + Phosphatidylglycerol (dioctadec-11-enoyl, n-C18:1) | periplasm | - | - | -
PLIPA1A181pp: Phospholipase A1 (phosphatidate, n-C18:1) (periplasm) | H2O + 1,2-dioctadec-11-enoyl-sn-glycerol 3-phosphate -> 2-octadec-11-enoyl-sn-glycerol 3-phosphate + Octadecenoate (n-C18:1) | periplasm | - | WP_012153926.1 | -
PLIPA2A181pp: Phospholipase A2 (phosphatidate, n-C18:1) (periplasm) | H2O + 1,2-dioctadec-11-enoyl-sn-glycerol 3-phosphate -> 1-octadec-11-enoyl-sn-glycerol 3-phosphate + H+ + Octadecenoate (n-C18:1) | periplasm | - | WP_012153926.1 | -
LPLIPAL1A181pp: Lysophospholipase L1 (2-acylglycerophosphotidate, n-C18:1) (periplasm) | 1-octadec-11-enoyl-sn-glycerol 3-phosphate + H2O -> Glycerol 3-phosphate + H+ + Octadecenoate (n-C18:1) | periplasm | - | WP_041411369.1 | -
PLIPA1G181pp: Phospholipase A1 (phosphatidylglycerol, n-C18:1) (periplasm) | H2O + Phosphatidylglycerol (dioctadec-11-enoyl, n-C18:1) -> 2-Acyl-sn-glycero-3-phosphoglycerol (n-C18:1) + H+ + Octadecenoate (n-C18:1) | periplasm | - | WP_012153926.1 | -
PLIPA2G181pp: Phospholipase A2 (phosphatidylglycerol, n-C18:1) (periplasm) | H2O + Phosphatidylglycerol (dioctadec-11-enoyl, n-C18:1) -> 1-Acyl-sn-glycero-3-phosphoglycerol (n-C18:1) + H+ + Octadecenoate (n-C18:1) | periplasm | - | WP_012153926.1 | -
LPLIPAL1G181pp: Lysophospholipase L1 (2-acylglycerophosphoglycerol, n-C18:1) (periplasm) | 1-Acyl-sn-glycero-3-phosphoglycerol (n-C18:1) + H2O -> Glycerophosphoglycerol + H+ + Octadecenoate (n-C18:1) | periplasm | - | WP_041411369.1 | -
PGPP140pp: Phosphatidylglycerol phosphate phosphatase (periplasm, n-C14:0) | H2O + Phosphatidylglycerophosphate (ditetradecanoyl, n-C14:0) -> Phosphatidylglycerol (ditetradecanoyl, n-C14:0) + Phosphate | periplasm | - | WP_012153623.1 or WP_012154423.1 | -
PGPP141pp: Phosphatidylglycerol phosphate phosphatase (periplasm, n-C14:1) | H2O + Phosphatidylglycerophosphate (ditetradec-7-enoyl, n-C14:1) -> Phosphatidylglycerol (ditetradec-7-enoyl, n-C14:1) + Phosphate | periplasm | - | WP_012153623.1 or WP_012154423.1 | -
PGPP160pp: Phosphatidylglycerol phosphate phosphatase (periplasm, n-C16:0) | H2O + Phosphatidylglycerophosphate (dihexadecanoyl, n-C16:0) -> Phosphatidylglycerol (dihexadecanoyl, n-C16:0) + Phosphate | periplasm | 3.1.3.27 | WP_012153623.1 or WP_012154423.1 | -
PGPP161pp: Phosphatidylglycerol phosphate phosphatase (periplasm, n-C16:1) | H2O + Phosphatidylglycerophosphate (dihexadec-9-enoyl, n-C16:1) -> Phosphatidylglycerol (dihexadec-9-enoyl, n-C16:1) + Phosphate | periplasm | 3.1.3.27 | WP_012153623.1 or WP_012154423.1 | -
PGPP180pp: Phosphatidylglycerol phosphate phosphatase (periplasm, n-C18:0) | H2O + Phosphatidylglycerophosphate (dioctadecanoyl, n-C18:0) -> Phosphatidylglycerol (dioctadecanoyl, n-C18:0) + Phosphate | periplasm | 3.1.3.27 | WP_012153623.1 or WP_012154423.1 | -
PGPP181pp: Phosphatidylglycerol phosphate phosphatase (periplasm, n-C18:1) | H2O + Phosphatidylglycerophosphate (dioctadec-11-enoyl, n-C18:1) -> Phosphatidylglycerol (dioctadec-11-enoyl, n-C18:1) + Phosphate | periplasm | 3.1.3.27 | WP_012153623.1 or WP_012154423.1 | -
PLIPA1E120pp: Phospholipase A1 (phosphatidylethanolamine, n-C12:0) (periplasm) | H2O + Phosphatidylethanolamine (didodecanoyl, n-C12:0) -> 2-Acyl-sn-glycero-3-phosphoethanolamine (n-C12:0) + Dodecanoate (n-C12:0) + H+ | periplasm | - | WP_012153926.1 | -
PLIPA1E140pp: Phospholipase A1 (phosphatidylethanolamine, n-C14:0) (periplasm) | H2O + Phosphatidylethanolamine (ditetradecanoyl, n-C14:0) -> 2-Acyl-sn-glycero-3-phosphoethanolamine (n-C14:0) + H+ + Tetradecanoate (n-C14:0) | periplasm | - | WP_012153926.1 | -
PLIPA1E141pp: Phospholipase A1 (phosphatidylethanolamine, n-C14:1) (periplasm) | H2O + Phosphatidylethanolamine (ditetradec-7-enoyl, n-C14:1) -> 2-Acyl-sn-glycero-3-phosphoethanolamine (n-C14:1) + H+ + Tetradecenoate (n-C14:1) | periplasm | - | WP_012153926.1 | -
PLIPA1E160pp: Phospholipase A1 (phosphatidylethanolamine, n-C16:0) (periplasm) | H2O + Phosphatidylethanolamine (dihexadecanoyl, n-C16:0) -> 2-Acyl-sn-glycero-3-phosphoethanolamine (n-C16:0) + H+ + Hexadecanoate (n-C16:0) | periplasm | 3.1.1.32 | WP_012153926.1 | -
PLIPA1E161pp: Phospholipase A1 (phosphatidylethanolamine, n-C16:1) (periplasm) | H2O + Phosphatidylethanolamine (dihexadec-9enoyl, n-C16:1) -> 2-Acyl-sn-glycero-3-phosphoethanolamine (n-C16:1) + H+ + Hexadecenoate (n-C16:1) | periplasm | - | WP_012153926.1 | -
PLIPA1E180pp: Phospholipase A1 (phosphatidylethanolamine, n-C18:0) (periplasm) | H2O + Phosphatidylethanolamine (dioctadecanoyl, n-C18:0) -> 2-Acyl-sn-glycero-3-phosphoethanolamine (n-C18:0) + H+ + Octadecanoate (n-C18:0) | periplasm | 3.1.1.32 | WP_012153926.1 | -
PLIPA1E181pp: Phospholipase A1 (phosphatidylethanolamine, n-C18:1) (periplasm) | H2O + Phosphatidylethanolamine (dioctadec-11-enoyl, n-C18:1) -> 2-Acyl-sn-glycero-3-phosphoethanolamine (n-C18:1) + H+ + Octadecenoate (n-C18:1) | periplasm | - | WP_012153926.1 | -
PLIPA2E120pp: Phospholipase A2 (phosphatidylethanolamine, n-C12:0) (periplasm) | H2O + Phosphatidylethanolamine (didodecanoyl, n-C12:0) -> 1-Acyl-sn-glycero-3-phosphoethanolamine (n-C12:0) + Dodecanoate (n-C12:0) + H+ | periplasm | - | WP_012153926.1 | -
LPLIPAL1E120pp: Lysophospholipase L1 (2-acylglycerophosphoethanolamine, n-C12:0) (periplasm) | 1-Acyl-sn-glycero-3-phosphoethanolamine (n-C12:0) + H2O -> Dodecanoate (n-C12:0) + Sn-Glycero-3-phosphoethanolamine + H+ | periplasm | - | WP_041411369.1 | -
PLIPA2E140pp: Phospholipase A2 (phosphatidylethanolamine, n-C14:0) (periplasm) | H2O + Phosphatidylethanolamine (ditetradecanoyl, n-C14:0) -> 1-Acyl-sn-glycero-3-phosphoethanolamine (n-C14:0) + H+ + Tetradecanoate (n-C14:0) | periplasm | - | WP_012153926.1 | -
LPLIPAL1E140pp: Lysophospholipase L1 (2-acylglycerophosphoethanolamine, n-C14:0) (periplasm) | 1-Acyl-sn-glycero-3-phosphoethanolamine (n-C14:0) + H2O -> Sn-Glycero-3-phosphoethanolamine + H+ + Tetradecanoate (n-C14:0) | periplasm | - | WP_041411369.1 | -
PLIPA2E141pp: Phospholipase A2 (phosphatidylethanolamine, n-C14:1) (periplasm) | H2O + Phosphatidylethanolamine (ditetradec-7-enoyl, n-C14:1) -> 1-Acyl-sn-glycero-3-phosphoethanolamine (n-C14:1) + H+ + Tetradecenoate (n-C14:1) | periplasm | - | WP_012153926.1 | -
LPLIPAL1E141pp: Lysophospholipase L1 (2-acylglycerophosphoethanolamine, n-C14:1) (periplasm) | 1-Acyl-sn-glycero-3-phosphoethanolamine (n-C14:1) + H2O -> Sn-Glycero-3-phosphoethanolamine + H+ + Tetradecenoate (n-C14:1) | periplasm | - | WP_041411369.1 | -
PLIPA2E160pp: Phospholipase A2 (phosphatidylethanolamine, n-C16:0) (periplasm) | H2O + Phosphatidylethanolamine (dihexadecanoyl, n-C16:0) -> 1-Acyl-sn-glycero-3-phosphoethanolamine (n-C16:0) + H+ + Hexadecanoate (n-C16:0) | periplasm | - | WP_012153926.1 | -
LPLIPAL1E160pp: Lysophospholipase L1 (2-acylglycerophosphoethanolamine, n-C16:0) (periplasm) | 1-Acyl-sn-glycero-3-phosphoethanolamine (n-C16:0) + H2O -> Sn-Glycero-3-phosphoethanolamine + H+ + Hexadecanoate (n-C16:0) | periplasm | - | WP_041411369.1 | -
PLIPA2E161pp: Phospholipase A2 (phosphatidylethanolamine, n-C16:1) (periplasm) | H2O + Phosphatidylethanolamine (dihexadec-9enoyl, n-C16:1) -> 1-Acyl-sn-glycero-3-phosphoethanolamine (n-C16:1) + H+ + Hexadecenoate (n-C16:1) | periplasm | - | WP_012153926.1 | -
LPLIPAL1E161pp: Lysophospholipase L1 (2-acylglycerophosphoethanolamine, n-C16:1) (periplasm) | 1-Acyl-sn-glycero-3-phosphoethanolamine (n-C16:1) + H2O -> Sn-Glycero-3-phosphoethanolamine + H+ + Hexadecenoate (n-C16:1) | periplasm | - | WP_041411369.1 | -
PLIPA2E180pp: Phospholipase A2 (phosphatidylethanolamine, n-C18:0) (periplasm) | H2O + Phosphatidylethanolamine (dioctadecanoyl, n-C18:0) -> 1-Acyl-sn-glycero-3-phosphoethanolamine (n-C18:0) + H+ + Octadecanoate (n-C18:0) | periplasm | - | WP_012153926.1 | -
LPLIPAL1E180pp: Lysophospholipase L1 (2-acylglycerophosphoethanolamine, n-C18:0) (periplasm) | 1-Acyl-sn-glycero-3-phosphoethanolamine (n-C18:0) + H2O -> Sn-Glycero-3-phosphoethanolamine + H+ + Octadecanoate (n-C18:0) | periplasm | - | WP_041411369.1 | -
PLIPA2E181pp: Phospholipase A2 (phosphatidylethanolamine, n-C18:1) (periplasm) | H2O + Phosphatidylethanolamine (dioctadec-11-enoyl, n-C18:1) -> 1-Acyl-sn-glycero-3-phosphoethanolamine (n-C18:1) + H+ + Octadecenoate (n-C18:1) | periplasm | - | WP_012153926.1 | -
LPLIPAL1E181pp: Lysophospholipase L1 (2-acylglycerophosphoethanolamine, n-C18:1) (periplasm) | 1-Acyl-sn-glycero-3-phosphoethanolamine (n-C18:1) + H2O -> Sn-Glycero-3-phosphoethanolamine + H+ + Octadecenoate (n-C18:1) | periplasm | - | WP_041411369.1 | -